Hsf5
Organism: Rattus norvegicus (translated from human by orthology)
Evidence: text mining, prediction, high-throughput screens or automatic expansion of pathway diagrams; not curated as such by hand
Identifier: A0A8I6G7F5

Text-mined or predicted regulation:
Transcription factors without a cited paper, each regulates transcription of Hsf5: A0A8I5ZMQ8, Egr1, Fos, Gata3 [PAZAR, DoRothEA confidence D]